Pathway: Carbon fixation pathways in prokaryotes - Methanofollis formosanus
KEGG pathway mfk00720
Organism: Methanofollis formosanus (Prokaryotes > Archaea > Methanobacteriota > Methanofollis)
Genes are placed on KEGG's reference pathway by orthology. The organism may not use every step.
Class: Metabolism > Energy metabolism

Carbon fixation is an important pathway for autotrophs living in various environments. Plants and cyanobacteria fix CO2 as organic compounds using solar energy mainly by the reductive pentose phosphate cycle (also called Calvin cycle, Calvin-Benson cycle, or Calvin-Benson-Bassham cycle). There are, at least, five additional carbon fixation pathways known to exist in autotrophic bacteria and archaea, which differ in reducing compounds, energy source, and oxygen sensitivity of enzymes. (i) The reductive citric acid cycle (Arnon-Buchanan cycle) is found in microaerophiles and anaerobes, such as green sulfur bacteria. In one complete turn of this cycle, four molecules of CO2 are fixed by the enzymes that are sensitive to oxygen, resulting in the production of one molecule of oxaloacetate, which is itself an intermediate of the cycle. (ii) The reductive acetyl-CoA pathway (Wood-Ljungdahl pathway) is found in strictly anaerobic bacteria and archaea (Proteobacteria, Planctomycetes, Spirochaetes, and Euryarchaeota), some of which are methane-forming. A bifunctional enzyme, carbon monoxide dehydrogenase/acetyl-CoA synthase, catalyzes the reactions from CO2 to CO and from CO2 to a methyl group, and then to generate acetyl-CoA. (iii) The 3-hydroxypropionate bicycle is found in some green non-sulphur bacteria of the family Chloroflexaceae. In one complete turn of this bicycle, three molecules of bicarbonate are converted into one molecule of pyruvate. In addition, this bicycle provides the secondary benefit of useful intermediates for biosynthesis: acetyl-CoA, glyoxylate, and succinyl-CoA. (iv) The hydroxypropionate-hydroxybutyrate cycle is found in aerobic Crenarchaeota, Acidianus, Metallosphaera, and Sulfolobales. Some of the intermediates and the carboxylation reactions are the same as in the 3-hydroxypropionate bicycle. One complete turn of this cycle generates two molecules of acetyl-CoA, one of which is reutilized in the the cycle and the other is removed for cell material biosynthesis. (v) The dicarboxylate-hydroxybutyrate cycle was named after its intermediates: succinate (a kind of dicarboxylate) and hydroxybutyrate. This cycle has been found only in Ignicoccus hospitals, a strictly anaerobic hyperthermophilic archaea. Recent genome study suggests that this cycle may exist in Desulfurococcales (to which Ignicoccus belongs) and Thermoproteales (a taxon close to the origin of archaea). The first half of the cycle, from acetyl-CoA to succinate-CoA, corresponds to the reductive citric acid cycle and the latter half of the cycle, from succinate-CoA to two molecules of acetyl-CoA, corresponds to the hydroxypropionate-hydroxybutyrate cycle.

## Incomplete reductive citrate cycle, acetyl-CoA => oxoglutarate (module M00620, complete in this genome)
1. Acetyl-CoA => Pyruvate. 2 Reduced ferredoxin + Acetyl-CoA + CO2 + 2 H+ <=> 2 Oxidized ferredoxin + Pyruvate + CoA (R01196, EC 1.2.7.1, 1.2.7.11). Catalysed by pyruvate ferredoxin oxidoreductase alpha subunit: porA (E2N92_11120), porA (E2N92_07465); pyruvate ferredoxin oxidoreductase beta subunit: E2N92_11125, E2N92_07460; pyruvate ferredoxin oxidoreductase delta subunit: E2N92_11115, E2N92_07475; pyruvate ferredoxin oxidoreductase gamma subunit: E2N92_11110; 2-oxoglutarate/2-oxoacid ferredoxin oxidoreductase subunit alpha: E2N92_12000, E2N92_04660; 2-oxoglutarate/2-oxoacid ferredoxin oxidoreductase subunit beta: E2N92_11995, E2N92_04665; 2-oxoisovalerate/pyruvate ferredoxin oxidoreductase gamma subunit: E2N92_07470.
2. Pyruvate => Oxaloacetate. ATP + Pyruvate + HCO3- <=> ADP + Orthophosphate + Oxaloacetate (R00344, EC 6.4.1.1). Catalysed by pyruvate carboxylase subunit A: E2N92_01745; pyruvate carboxylase subunit B: oadA (E2N92_01750).
3. Oxaloacetate => (S)-Malate. (S)-Malate + NAD+ <=> Oxaloacetate + NADH + H+ (R00342, EC 1.1.1.37). Catalysed by malate dehydrogenase: E2N92_08225, E2N92_11725.
4. (S)-Malate <=> Fumarate. (S)-Malate <=> Fumarate + H2O (R01082, EC 4.2.1.2). Catalysed by fumarate hydratase subunit alpha: E2N92_12015; fumarate hydratase subunit beta: E2N92_12010.
5. Fumarate <=> Succinate. Fumarate + Coenzyme M + Coenzyme B <=> Succinate + Coenzyme M 7-mercaptoheptanoylthreonine-phosphate heterodisulfide (R10660, EC 1.3.4.1). Catalysed by fumarate reductase (CoM/CoB) subunit A: E2N92_08990; fumarate reductase (CoM/CoB) subunit B: E2N92_08985.
6. Succinate => Succinyl-CoA. ATP + Succinate + CoA <=> ADP + Orthophosphate + Succinyl-CoA (R00405, EC 6.2.1.5). Catalysed by succinyl-CoA synthetase alpha subunit: sucD (E2N92_11980); succinyl-CoA synthetase beta subunit: sucC (E2N92_11985).
7. Succinyl-CoA => 2-Oxoglutarate. 2 Reduced ferredoxin + Succinyl-CoA + CO2 + 2 H+ <=> 2 Oxidized ferredoxin + 2-Oxoglutarate + CoA (R01197, EC 1.2.7.11, 1.2.7.3). Catalysed by 2-oxoglutarate/2-oxoacid ferredoxin oxidoreductase subunit alpha: E2N92_12000, E2N92_04660; 2-oxoglutarate/2-oxoacid ferredoxin oxidoreductase subunit beta: E2N92_11995, E2N92_04665; 2-oxoglutarate ferredoxin oxidoreductase subunit delta: E2N92_12005; 2-oxoglutarate ferredoxin oxidoreductase subunit gamma: E2N92_11990.

## Reductive citrate cycle (Arnon-Buchanan cycle) (module M00173, partly present)
1. Acetyl-CoA => Pyruvate. Reaction R01196 (porA, E2N92_11125, E2N92_07460, E2N92_11115, E2N92_07475, E2N92_11110, E2N92_12000, E2N92_04660, E2N92_11995, E2N92_04665, E2N92_07470), as in step 1 of module M00620.
2. Pyruvate => Phosphoenolpyruvate. ATP + Pyruvate + H2O <=> AMP + Phosphoenolpyruvate + Orthophosphate (R00199, EC 2.7.9.2). Catalysed by pyruvate, water dikinase: ppsA (E2N92_09585).
3. Phosphoenolpyruvate => Oxaloacetate. Orthophosphate + Oxaloacetate <=> H2O + Phosphoenolpyruvate + CO2 (R00345, EC 4.1.1.31). Catalysed by phosphoenolpyruvate carboxylase: E2N92_09720.
  Alternative to steps 2-3: Pyruvate => Oxaloacetate. Reaction R00344 (E2N92_01745, oadA), as in step 2 of module M00620.
4. Oxaloacetate => (S)-Malate. Reaction R00342 (E2N92_08225, E2N92_11725), as in step 3 of module M00620.
5. (S)-Malate <=> Fumarate. Reaction R01082 (E2N92_12015, E2N92_12010), as in step 4 of module M00620.
6. Fumarate <=> Succinate. Quinone + Succinate <=> Hydroquinone + Fumarate (R02164, EC 1.3.5.1). Catalysed by succinate dehydrogenase flavoprotein subunit: E2N92_02335; succinate dehydrogenase iron-sulfur subunit: E2N92_02330.
7. Succinate => Succinyl-CoA. Reaction R00405 (sucD, sucC), as in step 6 of module M00620.
8. Succinyl-CoA => 2-Oxoglutarate. Reaction R01197 (E2N92_12000, E2N92_04660, E2N92_11995, E2N92_04665, E2N92_12005, E2N92_11990), as in step 7 of module M00620.
9. 2-Oxoglutarate => Isocitrate. Reaction R00267. No gene is listed for this step.
10. Isocitrate => cis-Aconitate. Reaction R01900. No gene is listed for this step.
11. cis-Aconitate => Citrate. Reaction R01325. No gene is listed for this step.
12. Citrate => (3S)-Citryl-CoA. Reaction R01322. No gene is listed for this step.
13. (3S)-Citryl-CoA => Oxaloacetate + Acetyl-CoA. Reaction R00354. No gene is listed for this step.

## Further reactions
  Acetoacetyl-CoA => Acetyl-CoA. 2 Acetyl-CoA <=> CoA + Acetoacetyl-CoA (R00238, EC 2.3.1.9). Catalysed by acetyl-CoA C-acetyltransferase: E2N92_08670.
  CO2 => CO. CO + H2O + 2 Oxidized ferredoxin <=> CO2 + 2 Reduced ferredoxin + 2 H+ (R07157, EC 1.2.7.4). Catalysed by anaerobic carbon-monoxide dehydrogenase catalytic subunit: cooS (E2N92_01250).
  10-Formyltetrahydrofolate => 5,10-Methenyltetrahydrofolate. 5,10-Methenyltetrahydrofolate + H2O <=> 10-Formyltetrahydrofolate + H+ (R01655, EC 3.5.4.9). Catalysed by methylenetetrahydrofolate dehydrogenase (NADP+) / methenyltetrahydrofolate cyclohydrolase: folD (E2N92_09660).
  5,10-Methenyltetrahydrofolate => 5,10-Methylenetetrahydrofolate. 5,10-Methylenetetrahydrofolate + NADP+ <=> 5,10-Methenyltetrahydrofolate + NADPH (R01220, EC 1.5.1.5). Catalysed by methylenetetrahydrofolate dehydrogenase (NADP+) / methenyltetrahydrofolate cyclohydrolase: folD.
  CO + 5-Methyltetrahydrofolate => Acetyl-CoA + Tetrahydrofolate. Tetrahydrofolate + Acetyl-CoA <=> 5-Methyltetrahydrofolate + CoA + CO (R10243, EC 2.3.1.169). Catalysed by acetyl-CoA decarbonylase/synthase, CODH/ACS complex subunit delta: E2N92_11685; acetyl-CoA decarbonylase/synthase, CODH/ACS complex subunit gamma: E2N92_11680; acetyl-CoA synthase: cdhC (E2N92_11690).
  Acetate => Acetyl-CoA. ATP + Acetate + CoA <=> AMP + Diphosphate + Acetyl-CoA (R00235, EC 6.2.1.1). Catalysed by acetyl-CoA synthetase: acs (E2N92_08560), E2N92_00075, E2N92_00080, acs (E2N92_03555).

## Compounds on the reference map, across all species
CO2; Pyruvate; Acetyl-CoA; 2-Oxoglutarate; Acetate; Oxaloacetate; Succinate; Glyoxylate; Formate; Phosphoenolpyruvate; Malonyl-CoA; Succinyl-CoA; Propanoyl-CoA; Tetrahydrofolate; Fumarate; 5,10-Methylenetetrahydrofolate; (S)-Malate; Citrate; 3-Oxopropanoate; Acetyl phosphate; Succinate semialdehyde; 10-Formyltetrahydrofolate; CO; HCO3-; Isocitrate; Acetoacetyl-CoA; cis-Aconitate; 5-Methyltetrahydrofolate; 5,10-Methenyltetrahydrofolate; (3S)-Citryl-CoA; (S)-Methylmalonyl-CoA; Crotonoyl-CoA; Propenoyl-CoA; 4-Hydroxybutanoic acid; (3S)-Citramalyl-CoA; 3-Hydroxypropanoate; (S)-3-Hydroxybutanoyl-CoA; (R)-Methylmalonyl-CoA; L-Malyl-CoA; 3-Hydroxypropionyl-CoA; L-erythro-3-Methylmalyl-CoA; 2-Methylfumaryl-CoA; 4-Hydroxybutyryl-CoA; 3-Methylfumaryl-CoA

## Modules complete in this genome
  Incomplete reductive citrate cycle, acetyl-CoA => oxoglutarate (M00620)

## Related pathways
  Carbon fixation by Calvin cycle
